A KEGG organism pathway
Organism: Streptomyces nodosus (Prokaryotes > Bacteria > Actinomycetota > Streptomyces)
Genes are placed on KEGG's reference pathway by orthology. The organism may not use every step.
Only part of this genome's gene assignments is listed here.

## Interactions and regulation (reference wiring, genes placed by orthology)
Key: -> activation, -| inhibition, => induced expression, =| repressed expression, --- binding, -+- dissociation, ..> indirect effect, -/- lost interaction, ... state change.
beta-Lactam antibiotics -| CP978_21645 [mrcA]; mrdA; CP978_10100 [ftsI]
beta-Lactam antibiotics -> CP978_21875 [oppA] group (CP978_21875 [oppA], CP978_21935 [oppA], CP978_21880 [oppB], CP978_21940 [oppB], CP978_21885 [oppC], CP978_21945 [oppC], CP978_21890 [oppD], CP978_21950 [oppD], CP978_21895 [oppF], CP978_21955 [oppF]) (indirect effect)
beta-Lactam antibiotics -> CP978_31285 [blaR1]
CP978_21875 [oppA] group -> CP978_18475 [nagZ]/CP978_22520 [nagZ] (indirect effect)

## Genes
CP978_18475: glycoside hydrolase family 3 protein [K01207; EC 3.2.1.52]
CP978_22520: glycoside hydrolase family 3 protein [K01207; EC 3.2.1.52]
CP978_31285: M56 family peptidase [K02172]
CP978_10100: penicillin-binding protein 2 [K03587; EC 3.4.16.4]
CP978_21645: penicillin-binding protein [K05366; EC 2.4.99.28, 3.4.16.4]
mrdA (CP978_12220): penicillin-binding protein 2 [K05515; EC 3.4.16.4]
CP978_21895: dipeptide ABC transporter ATP-binding protein [K10823]
CP978_21955: dipeptide ABC transporter ATP-binding protein [K10823]
CP978_21875: ABC transporter substrate-binding protein [K15580]
CP978_21935: ABC transporter substrate-binding protein [K15580]
CP978_21880: ABC transporter permease [K15581]
CP978_21940: ABC transporter permease [K15581]
CP978_21885: ABC transporter permease [K15582]
CP978_21945: ABC transporter permease [K15582]
CP978_21890: ABC transporter ATP-binding protein [K15583]
CP978_21950: ABC transporter ATP-binding protein [K15583]

Name of this pathway: beta-Lactam resistance - Streptomyces nodosus
KEGG pathway snq01501
Class: Human Diseases > Drug resistance: antimicrobial
